# Coenzyme metabolism > iron-sulfur cluster assembly machinery > plastid-to-cytosol iron-sulfur cluster transfer

Organism: Pisum sativum
Source: MapMan bin assignment (PLAZA 5.0)

Coenzyme metabolism > iron-sulfur cluster assembly machinery > plastid-to-cytosol iron-sulfur cluster transfer > transfer factor (NEET) (1):
Psat1g109280

Identifier: 7.11.4
Parent bin: Coenzyme metabolism > iron-sulfur cluster assembly machinery
Child terms with annotated genes: Coenzyme metabolism > iron-sulfur cluster assembly machinery > plastid-to-cytosol iron-sulfur cluster transfer > transfer factor (NEET) (1)
